A KEGG organism pathway
Organism: Pseudoalteromonas lipolytica (Prokaryotes > Bacteria > other Gammaproteobacteria > Pseudoalteromonas)
The steps and any description are KEGG's general ones. This genome's genes are matched to them by orthology.

## Reaction sequence 1
1. Acetyl-CoA <=> Acetyl phosphate. Acetyl-CoA + Orthophosphate <=> CoA + Acetyl phosphate (R00230, EC 2.3.1.8). Catalysed by phosphate acetyltransferase: D0907_07145.
2. Acetyl phosphate <=> Acetate. ATP + Acetate <=> ADP + Acetyl phosphate (R00315, EC 2.7.2.1). Catalysed by acetate kinase: D0907_07150.

## Further reactions
- L-Glutamate => 2-Oxoglutarate. L-Glutamate + NAD+ + H2O <=> 2-Oxoglutarate + Ammonia + NADH + H+ (R00243, EC 1.4.1.2). Catalysed by glutamate dehydrogenase: D0907_07575.
- Taurine => 5-L-Glutamyl-taurine. (5-L-Glutamyl)-peptide + Taurine <=> Peptide + 5-L-Glutamyl-taurine (R01687, EC 2.3.2.2). Catalysed by gamma-glutamyltranspeptidase / glutathione hydrolase: ggt (D0907_08460), ggt (D0907_10705), ggt (D0907_18395).
- L-Alanine <=> Pyruvate. L-Alanine + NAD+ + H2O <=> Pyruvate + Ammonia + NADH + H+ (R00396, EC 1.4.1.1). Catalysed by alanine dehydrogenase: ald (D0907_08920).

This pathway is Taurine and hypotaurine metabolism - Pseudoalteromonas lipolytica.
KEGG pathway pdj00430
Class: Metabolism > Metabolism of other amino acids

## Modules complete in this genome
- Phosphate acetyltransferase-acetate kinase pathway, acetyl-CoA => acetate (M00579)
